A KEGG organism pathway
Organism: Actinoplanes sichuanensis (Prokaryotes > Bacteria > Actinomycetota > Actinoplanes)
Derived from the reference map by orthology, which does not show that the pathway is active here.

## Reaction sequence 1
Step 1: L-Valine <=> 3-Methyl-2-oxobutanoic acid. L-Valine + 2-Oxoglutarate <=> 3-Methyl-2-oxobutanoic acid + L-Glutamate (R01214, EC 2.6.1.42). Catalysed by branched-chain amino acid aminotransferase: Q0Z83_098930, Q0Z83_067140.
Step 2: 3-Methyl-2-oxobutanoic acid => 2-Dehydropantoate. 5,10-Methylenetetrahydrofolate + 3-Methyl-2-oxobutanoic acid + H2O <=> Tetrahydrofolate + 2-Dehydropantoate (R01226, EC 2.1.2.11). Catalysed by 3-methyl-2-oxobutanoate hydroxymethyltransferase: panB (Q0Z83_074200).
Step 3: 2-Dehydropantoate <=> (R)-Pantoate. (R)-Pantoate + NADP+ <=> 2-Dehydropantoate + NADPH + H+ (R02472, EC 1.1.1.169). Catalysed by 2-dehydropantoate 2-reductase: Q0Z83_106060, Q0Z83_011510, Q0Z83_017850, Q0Z83_035650.
Step 4: New starting compound: L-Aspartate => beta-Alanine. L-Aspartate <=> beta-Alanine + CO2 (R00489, EC 4.1.1.11). Catalysed by aspartate 1-decarboxylase: Q0Z83_043210.
Step 5: (R)-Pantoate + beta-Alanine => Pantothenate. ATP + (R)-Pantoate + beta-Alanine <=> AMP + Diphosphate + Pantothenate (R02473, EC 6.3.2.1). Catalysed by pantoate--beta-alanine ligase: panC (Q0Z83_091880).

## Reaction sequence 2
Step 1: Pantothenate => D-4'-Phosphopantothenate. ATP + Pantothenate <=> ADP + D-4'-Phosphopantothenate (R03018, EC 2.7.1.33). Catalysed by type III pantothenate kinase: Q0Z83_091920.
Step 2: D-4'-Phosphopantothenate => (R)-4'-Phosphopantothenoyl-L-cysteine. CTP + D-4'-Phosphopantothenate + L-Cysteine <=> CMP + Diphosphate + (R)-4'-Phosphopantothenoyl-L-cysteine (R04231, EC 6.3.2.5). Catalysed by phosphopantothenoylcysteine decarboxylase / phosphopantothenate---cysteine ligase: coaBC (Q0Z83_107880).
Step 3: (R)-4'-Phosphopantothenoyl-L-cysteine => Pantetheine 4'-phosphate. (R)-4'-Phosphopantothenoyl-L-cysteine <=> Pantetheine 4'-phosphate + CO2 (R03269, EC 4.1.1.36). Catalysed by phosphopantothenoylcysteine decarboxylase / phosphopantothenate---cysteine ligase: coaBC.
Step 4: Pantetheine 4'-phosphate <=> Dephospho-CoA. ATP + Pantetheine 4'-phosphate <=> Diphosphate + Dephospho-CoA (R03035, EC 2.7.7.3). Catalysed by pantetheine-phosphate adenylyltransferase: coaD_2 (Q0Z83_099410), coaD_1 (Q0Z83_036220).
Step 5: Dephospho-CoA => CoA. ATP + Dephospho-CoA <=> ADP + CoA (R00130, EC 2.7.1.24). Catalysed by dephospho-CoA kinase: coaE (Q0Z83_071350).

## Further reactions
3-Aminopropanal => beta-Alanine. 3-Aminopropanal + NAD+ + H2O <=> beta-Alanine + NADH + H+ (R00904, EC 1.2.1.3). Catalysed by aldehyde dehydrogenase (NAD+): Q0Z83_095180, Q0Z83_095930, Q0Z83_019450, Q0Z83_065000.
CoA + Apo-[acyl-carrier protein] => Acyl-carrier protein + Adenosine 3',5'-bisphosphate. CoA + Apo-[acyl-carrier protein] <=> Adenosine 3',5'-bisphosphate + Acyl-carrier protein (R01625, EC 2.7.8.7). Catalysed by holo-[acyl-carrier protein] synthase: Q0Z83_081380.
Pyruvate => (S)-2-Acetolactate. (S)-2-Acetolactate + CO2 <=> 2 Pyruvate (R00226, EC 2.2.1.6). Catalysed by acetolactate synthase I/II/III large subunit: Q0Z83_098760, ilvB (Q0Z83_040560); acetolactate synthase I/III small subunit: ilvN (Q0Z83_098770).
(S)-2-Acetolactate => (R)-2,3-Dihydroxy-3-methylbutanoate. (R)-2,3-Dihydroxy-3-methylbutanoate + NADP+ <=> (S)-2-Acetolactate + NADPH + H+ (R04439, EC 1.1.1.86). Catalysed by ketol-acid reductoisomerase: ilvC (Q0Z83_098780).
(R)-2,3-Dihydroxy-3-methylbutanoate => 3-Methyl-2-oxobutanoic acid. (R)-2,3-Dihydroxy-3-methylbutanoate <=> 3-Methyl-2-oxobutanoic acid + H2O (R04441, EC 4.2.1.9). Catalysed by dihydroxy-acid dehydratase: ilvD (Q0Z83_098740).
5,6-Dihydrouracil => 3-Ureidopropionate. 5,6-Dihydrouracil + H2O <=> 3-Ureidopropionate (R02269, EC 3.5.2.2). Catalysed by dihydropyrimidinase: hydA (Q0Z83_004380).
3-Ureidopropionate => beta-Alanine. 3-Ureidopropionate + H2O <=> beta-Alanine + CO2 + Ammonia (R00905, EC 3.5.1.6). Catalysed by beta-ureidopropionase: Q0Z83_004390; beta-ureidopropionase / N-carbamoyl-L-amino-acid hydrolase: Q0Z83_078440.
Pantetheine => Pantetheine 4'-phosphate. ATP + Pantetheine <=> ADP + Pantetheine 4'-phosphate (R02971, EC 2.7.1.33). Catalysed by type III pantothenate kinase: Q0Z83_091920.
N-((R)-Pantothenoyl)-L-cysteine => (R)-4'-Phosphopantothenoyl-L-cysteine. ATP + N-((R)-Pantothenoyl)-L-cysteine <=> ADP + (R)-4'-Phosphopantothenoyl-L-cysteine (R04391, EC 2.7.1.33). Catalysed by type III pantothenate kinase: Q0Z83_091920.

This pathway is Pantothenate and CoA biosynthesis - Actinoplanes sichuanensis.
KEGG pathway asic00770
Class: Metabolism > Metabolism of cofactors and vitamins

## Modules complete in this genome
Valine/isoleucine biosynthesis, pyruvate => valine / 2-oxobutanoate => isoleucine (M00019)
Pantothenate biosynthesis, valine/L-aspartate => pantothenate (M00119)
Coenzyme A biosynthesis, pantothenate => CoA (M00120)
